# Alanine, aspartate and glutamate metabolism - Natrinema thermotolerans
KEGG pathway hjt00250
Organism: Natrinema thermotolerans (Prokaryotes > Archaea > Methanobacteriota > Natrinema)
The steps and any description are KEGG's general ones. This genome's genes are matched to them by orthology.
Class: Metabolism > Amino acid metabolism

## GABA (gamma-Aminobutyrate) shunt (module M00027, partly present)
Step 1: L-Glutamate => 4-Aminobutanoate. Reaction R00261. No gene is listed for this step.
Step 2: 4-Aminobutanoate <=> Succinate semialdehyde. 4-Aminobutanoate + 2-Oxoglutarate <=> Succinate semialdehyde + L-Glutamate (R01648, EC 2.6.1.19). Catalysed by 4-aminobutyrate aminotransferase: DVR14_13185; 4-aminobutyrate aminotransferase / (S)-3-amino-2-methylpropionate transaminase / 5-aminovalerate transaminase: DVR14_14810.
Step 3: Succinate semialdehyde => Succinate. Succinate semialdehyde + NAD+ + H2O <=> Succinate + NADH + H+ (R00713, EC 1.2.1.16). Catalysed by succinate-semialdehyde dehydrogenase / glutarate-semialdehyde dehydrogenase: DVR14_04475, DVR14_08970, DVR14_18895, DVR14_23030. Alternatively: Succinate semialdehyde + NADP+ + H2O <=> Succinate + NADPH + H+ (R00714, EC 1.2.1.16, 1.2.1.79). Catalysed by succinate-semialdehyde dehydrogenase / glutarate-semialdehyde dehydrogenase: DVR14_04475, DVR14_08970, DVR14_18895, DVR14_23030.

## Further reactions
* L-Glutamate <=> Ammonia + 2-Oxoglutarate. L-Glutamate + NAD+ + H2O <=> 2-Oxoglutarate + Ammonia + NADH + H+ (R00243, EC 1.4.1.3). Catalysed by glutamate dehydrogenase (NAD(P)+): DVR14_04490, DVR14_13200, DVR14_14655.
* L-Glutamate <=> Ammonia + 2-Oxoglutarate. L-Glutamate + NADP+ + H2O <=> 2-Oxoglutarate + Ammonia + NADPH + H+ (R00248, EC 1.4.1.3). Catalysed by glutamate dehydrogenase (NAD(P)+): DVR14_04490, DVR14_13200, DVR14_14655.
* L-Glutamate => L-Glutamine. ATP + L-Glutamate + Ammonia <=> ADP + Orthophosphate + L-Glutamine (R00253, EC 6.3.1.2). Catalysed by glutamine synthetase: glnA (DVR14_11415), glnA (DVR14_14865).
* L-Glutamine => Ammonia + L-Glutamate. L-Glutamine + H2O <=> L-Glutamate + Ammonia (R00256, EC 3.5.1.2, 6.3.5.5). Catalysed by carbamoyl-phosphate synthase large subunit: DVR14_12295; carbamoyl-phosphate synthase small subunit: DVR14_06940; phosphoribosylformylglycinamidine synthase subunit PurQ / glutaminase: purQ (DVR14_05835).
* L-Glutamine => Carbamoyl phosphate. 2 ATP + L-Glutamine + HCO3- + H2O <=> 2 ADP + Orthophosphate + L-Glutamate + Carbamoyl phosphate (R00575, EC 6.3.5.5). Catalysed by carbamoyl-phosphate synthase large subunit: DVR14_12295; carbamoyl-phosphate synthase small subunit: DVR14_06940.
* L-Glutamine => D-Glucosamine 6-phosphate. L-Glutamine + D-Fructose 6-phosphate <=> L-Glutamate + D-Glucosamine 6-phosphate (R00768, EC 2.6.1.16). Catalysed by glutamine---fructose-6-phosphate transaminase (isomerizing): glmS (DVR14_05240), glmS (DVR14_15530).
* L-Glutamine => 5-Phosphoribosylamine. 5-Phosphoribosylamine + Diphosphate + L-Glutamate <=> L-Glutamine + 5-Phospho-alpha-D-ribose 1-diphosphate + H2O (R01072, EC 2.4.2.14). Catalysed by amidophosphoribosyltransferase: purF (DVR14_16140), purF (DVR14_20260).
* Pyruvate => L-Alanine. L-Alanine + NAD+ + H2O <=> Pyruvate + Ammonia + NADH + H+ (R00396, EC 1.4.1.1). Catalysed by alanine dehydrogenase: DVR14_10335.
* L-Alanine => Pyruvate. L-Alanine + Glyoxylate <=> Pyruvate + Glycine (R00369, EC 2.6.1.44). Catalysed by alanine-glyoxylate transaminase / serine-glyoxylate transaminase / serine-pyruvate transaminase: DVR14_19385.
* L-Aspartate <=> Oxaloacetate. L-Aspartate + 2-Oxoglutarate <=> Oxaloacetate + L-Glutamate (R00355, EC 2.6.1.1). Catalysed by aspartate aminotransferase: DVR14_05380, DVR14_18575, DVR14_22710.
* L-Aspartate => Oxaloacetate. L-Aspartate + H2O + Oxygen <=> Oxaloacetate + Ammonia + Hydrogen peroxide (R00357, EC 1.4.3.16). Catalysed by L-aspartate oxidase: DVR14_07430.
* L-Asparagine => L-Aspartate. L-Asparagine + H2O <=> L-Aspartate + Ammonia (R00485, EC 3.5.1.1). Catalysed by L-asparaginase: DVR14_07775.
* L-Aspartate <=> L-Asparagine. ATP + L-Aspartate + L-Glutamine + H2O <=> AMP + Diphosphate + L-Asparagine + L-Glutamate (R00578, EC 6.3.5.4). Catalysed by asparagine synthase (glutamine-hydrolysing): DVR14_01890, DVR14_15640.
* L-Aspartate => N6-(1,2-Dicarboxyethyl)-AMP. GTP + IMP + L-Aspartate <=> GDP + Orthophosphate + N6-(1,2-Dicarboxyethyl)-AMP (R01135, EC 6.3.4.4). Catalysed by adenylosuccinate synthase: DVR14_03705.
* N6-(1,2-Dicarboxyethyl)-AMP => Fumarate. N6-(1,2-Dicarboxyethyl)-AMP <=> Fumarate + AMP (R01083, EC 4.3.2.2). Catalysed by adenylosuccinate lyase: DVR14_06195.
* L-Aspartate => N-Carbamoyl-L-aspartate. Carbamoyl phosphate + L-Aspartate <=> Orthophosphate + N-Carbamoyl-L-aspartate (R01397, EC 2.1.3.2). Catalysed by aspartate carbamoyltransferase catalytic subunit: pyrB (DVR14_02290); aspartate carbamoyltransferase regulatory subunit: DVR14_02285.
* L-Aspartate => N-(L-Arginino)succinate. ATP + L-Citrulline + L-Aspartate <=> AMP + Diphosphate + N-(L-Arginino)succinate (R01954, EC 6.3.4.5). Catalysed by argininosuccinate synthase: DVR14_08525.
* N-(L-Arginino)succinate => Fumarate. N-(L-Arginino)succinate <=> Fumarate + L-Arginine (R01086, EC 4.3.2.1). Catalysed by argininosuccinate lyase: argH (DVR14_08520).

## Compounds on the reference map, across all species
Ammonia; Pyruvate; L-Glutamate; 2-Oxoglutarate; Oxaloacetate; L-Alanine; Succinate; L-Aspartate; L-Glutamine; Fumarate; L-Asparagine; Citrate; Carbamoyl phosphate; Succinate semialdehyde; 4-Aminobutanoate; D-Glucosamine 6-phosphate; D-Aspartate; N-Carbamoyl-L-aspartate; 2-Oxoglutaramate; N-Acetyl-L-aspartate; 2-Oxosuccinamate; 5-Phosphoribosylamine; N-(L-Arginino)succinate; N6-(1,2-Dicarboxyethyl)-AMP; (S)-1-Pyrroline-5-carboxylate; N-Acetylaspartylglutamate; beta-Citryl-L-glutamate; N-Acetylaspartylglutamylglutamate

## Related pathways
* Glycolysis / Gluconeogenesis; Citrate cycle (TCA cycle); Arginine biosynthesis; Purine metabolism; Pyrimidine metabolism; Glycine, serine and threonine metabolism; Monobactam biosynthesis; Lysine biosynthesis; Arginine and proline metabolism; Histidine metabolism; beta-Alanine metabolism; Cyanoamino acid metabolism; D-Amino acid metabolism; Glutathione metabolism; Amino sugar and nucleotide sugar metabolism; Pyruvate metabolism; Glyoxylate and dicarboxylate metabolism; Butanoate metabolism; C5-Branched dibasic acid metabolism; Nicotinate and nicotinamide metabolism; Pantothenate and CoA biosynthesis; Porphyrin metabolism; Nitrogen metabolism
